RNA processing > pre-mRNA splicing > U2-type-intron-specific major spliceosome > U1 small nuclear ribonucleoprotein particle (snRNP) > accessory protein activities > pre-mRNA-processing protein (PRP40A/B)
Malus domestica, MapMan bin assignment (PLAZA 5.0)

Identifier: 16.2.1.1.5.4
Parent bin: RNA processing > pre-mRNA splicing > U2-type-intron-specific major spliceosome > U1 small nuclear ribonucleoprotein particle (snRNP) > accessory protein activities

Genes assigned to this bin (3):
- MD05G1105600
- MD08G1078500
- MD15G1065300
